L-isoleucine biosynthesis in Acidomonas methanolica NBRC 104435

Class: Amino-acid biosynthesis. Proteins placed by automatic annotation (unreviewed entries).

Sub-pathway: L-isoleucine from 2-oxobutanoate
Step 1 of 4: acetolactate synthase (EC 2.2.1.6). Genes: Amme_064_002 (A0A023D5S1), Amme_064_003 (A0A023D5Y8)
  2 pyruvate + H(+) = (2S)-2-acetolactate + CO2 [RHEA:25249]
Step 2 of 4: ketol-acid reductoisomerase (NADP(+)) (EC 1.1.1.86); ketol-acid reductoisomerase [NAD(P)(+)] (EC 1.1.1.383). Genes: ilvC (Amme_064_004, A0A023D708)
  (2R)-2,3-dihydroxy-3-methylbutanoate + NADP(+) = (2S)-2-acetolactate + NADPH + H(+) [RHEA:22068]
  (2R,3R)-2,3-dihydroxy-3-methylpentanoate + NADP(+) = (S)-2-ethyl-2-hydroxy-3-oxobutanoate + NADPH + H(+) [RHEA:13493]
Step 3 of 4: dihydroxy-acid dehydratase (EC 4.2.1.9). Genes: ilvD (Amme_038_085, A0A023D4V3)
  (2R,3R)-2,3-dihydroxy-3-methylpentanoate = (S)-3-methyl-2-oxopentanoate + H2O [RHEA:27694]
  (2R)-2,3-dihydroxy-3-methylbutanoate = 3-methyl-2-oxobutanoate + H2O [RHEA:24809]
Step 4 of 4: branched-chain-amino-acid transaminase (EC 2.6.1.42). Genes: Amme_027_031 (A0A023D3Y1)
  L-leucine + 2-oxoglutarate = 4-methyl-2-oxopentanoate + L-glutamate [RHEA:18321]
  L-valine + 2-oxoglutarate = 3-methyl-2-oxobutanoate + L-glutamate [RHEA:24813]
  L-isoleucine + 2-oxoglutarate = (S)-3-methyl-2-oxopentanoate + L-glutamate [RHEA:24801]
